Organism: Aspergillus arachidicola. Proteins placed by automatic annotation (unreviewed entries).

Member: tetrahydrofolate synthase (EC 6.3.2.17). Genes: AARAC_008171 (A0A2G7G6H3), AARAC_005410 (A0A2G7GBL8)
  (6S)-5,6,7,8-tetrahydrofolyl-(gamma-L-Glu)(n) + L-glutamate + ATP = (6S)-5,6,7,8-tetrahydrofolyl-(gamma-L-Glu)(n+1) + ADP + phosphate + H(+) [RHEA:10580]
Member: UDP-N-acetylmuramate--L-alanine ligase (EC 6.3.2.8). Genes: AARAC_010441 (A0A2G7G398)
  UDP-N-acetyl-alpha-D-muramate + L-alanine + ATP = UDP-N-acetyl-alpha-D-muramoyl-L-alanine + ADP + phosphate + H(+) [RHEA:23372]
Member. Genes: AARAC_009546 (A0A2G7FWE1)
  L-threonyl-[protein] + ATP = O-phospho-L-threonyl-[protein] + ADP + H(+) [RHEA:46608]
  L-seryl-[protein] + ATP = O-phospho-L-seryl-[protein] + ADP + H(+) [RHEA:17989]

Pathway: tetrahydrofolylpolyglutamate biosynthesis (cofactor biosynthesis) in Aspergillus arachidicola.
